Dimethylallyl diphosphate biosynthesis in Sinocyclocheilus grahami

Class: Isoprenoid biosynthesis. Proteins placed by automatic annotation (unreviewed entries).

Sub-pathway: dimethylallyl diphosphate from isopentenyl diphosphate
Step 1 of 1: isopentenyl-diphosphate Delta-isomerase (EC 5.3.3.2). Genes: idi1 (A0A672Q484), LOC107600144 (A0A672S4V0)
  isopentenyl diphosphate = dimethylallyl diphosphate [RHEA:23284]
